Tricarboxylic acid cycle in Streptomyces diacarni

Class: Carbohydrate metabolism. Proteins placed by automatic annotation (unreviewed entries).

Sub-pathway: isocitrate from oxaloacetate
Step 1 of 2: citrate synthase (unknown stereospecificity) (EC 2.3.3.16); citrate (Si)-synthase (EC 2.3.3.1). Genes: DTL70_07790 (A0A367F8D2)
  oxaloacetate + acetyl-CoA + H2O = citrate + CoA + H(+) [RHEA:16845]
Step 2 of 2: aconitate hydratase (EC 4.2.1.3). Genes: acnA (DTL70_09285, A0A367F6S5)
  citrate = D-threo-isocitrate [RHEA:10336]

Sub-pathway: succinyl-CoA from 2-oxoglutarate (dehydrogenase route)
Step 1 of 1: dihydrolipoyllysine-residue succinyltransferase (EC 2.3.1.61); oxoglutarate dehydrogenase (succinyl-transferring) (EC 1.2.4.2); 2-hydroxy-3-oxoadipate synthase (EC 2.2.1.5); 2-oxoglutarate decarboxylase (EC 4.1.1.71). Genes: DTL70_23090 (A0A367EQF1)
  N(6)-[(R)-dihydrolipoyl]-L-lysyl-[protein] + succinyl-CoA = N(6)-[(R)-S(8)-succinyldihydrolipoyl]-L-lysyl-[protein] + CoA [RHEA:15213]
  N(6)-[(R)-lipoyl]-L-lysyl-[protein] + 2-oxoglutarate + H(+) = N(6)-[(R)-S(8)-succinyldihydrolipoyl]-L-lysyl-[protein] + CO2 [RHEA:12188]
  glyoxylate + 2-oxoglutarate + H(+) = 2-hydroxy-3-oxoadipate + CO2 [RHEA:14341]
  2-oxoglutarate + H(+) = succinate semialdehyde + CO2 [RHEA:10524]

Sub-pathway: succinate from succinyl-CoA (ligase route)
Step 1 of 1: succinate--CoA ligase (ADP-forming) (EC 6.2.1.5); succinate--CoA ligase (GDP-forming) (EC 6.2.1.4). Genes: sucC (DTL70_20310, A0A367ERH5), sucD (DTL70_20305, A0A367ETZ5)
  succinate + ATP + CoA = succinyl-CoA + ADP + phosphate [RHEA:17661]
  GTP + succinate + CoA = succinyl-CoA + GDP + phosphate [RHEA:22120]

Sub-pathway: fumarate from succinate (eukaryal route)
Step 1 of 1: succinate dehydrogenase (EC 1.3.5.1). Genes: DTL70_20015 (A0A367ESN3)
  a quinone + succinate = fumarate + a quinol [RHEA:40523]

Sub-pathway: (S)-malate from fumarate
Step 1 of 1: fumarate hydratase (EC 4.2.1.2). Genes: fumC (DTL70_19255, A0A367ETH1)
  (S)-malate = fumarate + H2O [RHEA:12460]

Not placed at a step:
Other members. Genes: DTL70_02990 (A0A367FCI9)
